One subsystem of 2213046.3 (emmamglass/ProbioticsAndWomensHealth), a genome-scale metabolic model of Robertkochia solimangrovi: 17 reactions and 22 genes.
The model file names no subsystems; reactions are grouped by the subsystem or pathway that their identifiers have in BiGG, VMH, KEGG or MetaCyc, so a group may be only a fragment of its pathway.
Identifiers like gaa:HX109_09485 are KEGG genes, often of other species, which seem to stand in for this genome's matching genes.

1. L-Arogenate hydro-lyase (decarboxylating), EC 4.2.1.51, 4.2.1.91
   Pretyrosine + H+ → H2O + CO2 + L-Phenylalanine  (cytosol)
   Genes: gaa:HX109_09485

2. 3-Dehydroquinate-Synthase-Rxn.D, EC 4.2.3.4
   DAHP → 5-Dehydroquinate + Phosphate  (cytosol)
   Genes: aalg:AREALGSMS7_02849 or gaa:HX109_15005

3. 3-DEHYDROQUINATE-DEHYDRATASE-RXN, EC 4.2.1.10
   5-Dehydroquinate ⇌ 3-Dehydroshikimate + H2O  (cytosol)
   Genes: gaa:HX109_02385 or puv:PUV_21100

4. Shikimate 5-Dehydrogenase, EC 1.1.1.25, 1.1.1.282
   Shikimate + NADP ⇌ NADPH + H+ + 3-Dehydroshikimate  (cytosol)
   Genes: ptp:RCA23_c30470 or puv:PUV_21100 or for:FORMB_01930

5. ATP:shikimate 3-phosphotransferase, EC 2.7.1.71
   ATP + Shikimate ⇌ ADP + H+ + 3-phosphoshikimate  (cytosol)
   Genes: gaa:HX109_01865

6. 3-Phosphoshikimate 1-Carboxyvinyltransferase, EC 2.5.1.19
   Phosphoenolpyruvate + 3-phosphoshikimate → 5-O--1-Carboxyvinyl-3-phosphoshikimate + Phosphate  (cytosol)
   Genes: elt:FGE20_03965 or gaa:HX109_09530 or rar:RIA_1481

7. Chorismate Synthase, EC 4.2.3.5
   5-O--1-Carboxyvinyl-3-phosphoshikimate → Chorismate + Phosphate  (cytosol)
   Genes: gaa:HX109_14135

8. ANS, EC 4.1.3.27
   L-Glutamine + Chorismate → Pyruvate + L-Glutamate + H+ + Anthranilate  (cytosol)
   Genes: zga:ZOBELLIA_668 or gaa:HX109_08860

9. ANPRT, EC 2.4.2.18
   Anthranilate + PRPP → PPi + H+ + N-5-phosphoribosyl-anthranilate  (cytosol)
   Genes: daa:AKL17_1428 or gaa:HX109_08845

10. Pra Isomerase, EC 5.3.1.24
   N-5-phosphoribosyl-anthranilate ⇌ 1-(2-carboxyphenylamino)-1-deoxyribulose 5-phosphate  (cytosol)
   Genes: marm:YQ22_03345

11. 1-(2-Carboxyphenylamino)-1-deoxy-D-ribulose-5-phosphate, EC 4.1.1.48
   H+ + 1-(2-carboxyphenylamino)-1-deoxyribulose 5-phosphate → H2O + CO2 + Indoleglycerol phosphate  (cytosol)
   Genes: aqa:D1815_10895

12. (1S,2R)-1-C-(Indol-3-Yl)Glycerol 3-Phosphate D-Glyceraldehyde-3-Phosphate-Lyase, EC 4.1.2.8, 4.2.1.20
   Indoleglycerol phosphate ⇌ indol + Glyceraldehyde3-phosphate  (cytosol)
   Genes: cly:Celly_0549 or ffa:FFWV33_11800

13. L-Serine hydro-lyase (adding indoleglycerol-phosphate), EC 4.2.1.122, 4.2.1.20
   L-Serine + indol → H2O + L-Tryptophan  (cytosol)
   Genes: cly:Celly_0549 or ffa:FFWV33_11800

14. Chorismate Pyruvate-Lyase (Amino-Accepting; Anthranilate-Forming), EC 4.1.3.27
   NH3 + Chorismate → H2O + Pyruvate + H+ + Anthranilate  (cytosol)
   Genes: zga:ZOBELLIA_668 or gaa:HX109_08860

15. Chorismate Mutase, EC 5.4.99.5
   Chorismate → Prephenate  (cytosol)
   Genes: spon:HME9304_02272

16. Prephenate Dehydratase, EC 4.2.1.51, 4.2.1.91
   Prephenate + H+ → Phenylpyruvate + H2O + CO2  (cytosol)
   Genes: gaa:HX109_09485

17. Prephenate Dehydrogenase, EC 1.3.1.12
   NAD + Prephenate → p-hydroxyphenylpyruvate + NADH + CO2  (cytosol)
   Genes: gaa:HX109_09495

Subsystem: Phenylalanine, tyrosine and tryptophan biosynthesis